# Aminoacyl-tRNA biosynthesis - Sulfuriferula sp. AH1
KEGG pathway sulf00970
Organism: Sulfuriferula sp. AH1 (Prokaryotes > Bacteria > Betaproteobacteria > Sulfuriferula)
Projected from a reference pathway through KEGG orthologs, so not all of it need apply to this organism.
Class: Genetic Information Processing > Translation

Reactions:
  L-Tyrosine => L-Tyrosyl-tRNA(Tyr). ATP + L-Tyrosine + tRNA(Tyr) <=> AMP + Diphosphate + L-Tyrosyl-tRNA(Tyr) (R02918, EC 6.1.1.1). Catalysed by tyrosyl-tRNA synthetase: CAP31_13620.
  L-Alanine => L-Alanyl-tRNA. ATP + L-Alanine + tRNA(Ala) <=> AMP + Diphosphate + L-Alanyl-tRNA (R03038, EC 6.1.1.7). Catalysed by alanyl-tRNA synthetase: CAP31_12815.
  L-Arginine => L-Arginyl-tRNA(Arg). ATP + L-Arginine + tRNA(Arg) <=> AMP + Diphosphate + L-Arginyl-tRNA(Arg) (R03646, EC 6.1.1.19). Catalysed by arginyl-tRNA synthetase: CAP31_01145.
  L-Asparaginyl-tRNA(Asn) => L-Aspartyl-tRNA(Asn). L-Asparaginyl-tRNA(Asn) + L-Glutamate + Orthophosphate + ADP <=> L-Aspartyl-tRNA(Asn) + L-Glutamine + ATP + H2O (R04212, EC 6.3.5.6). Catalysed by aspartyl-tRNA(Asn)/glutamyl-tRNA(Gln) amidotransferase subunit A: CAP31_12380; aspartyl-tRNA(Asn)/glutamyl-tRNA(Gln) amidotransferase subunit B: gatB (CAP31_12375); aspartyl-tRNA(Asn)/glutamyl-tRNA(Gln) amidotransferase subunit C: CAP31_12385.
  L-Cysteine => L-Cysteinyl-tRNA(Cys). ATP + L-Cysteine + tRNA(Cys) <=> AMP + Diphosphate + L-Cysteinyl-tRNA(Cys) (R03650, EC 6.1.1.16). Catalysed by cysteinyl-tRNA synthetase: CAP31_03040.
  L-Glutamine => Glutaminyl-tRNA. ATP + L-Glutamine + tRNA(Gln) <=> AMP + Diphosphate + Glutaminyl-tRNA (R03652, EC 6.1.1.18). Catalysed by glutaminyl-tRNA synthetase: CAP31_07035.
  Glutaminyl-tRNA => L-Glutamyl-tRNA(Gln). Glutaminyl-tRNA + L-Glutamate + Orthophosphate + ADP <=> L-Glutamyl-tRNA(Gln) + L-Glutamine + ATP + H2O (R03905, EC 6.3.5.7). Catalysed by aspartyl-tRNA(Asn)/glutamyl-tRNA(Gln) amidotransferase subunit A: CAP31_12380; aspartyl-tRNA(Asn)/glutamyl-tRNA(Gln) amidotransferase subunit B: gatB; aspartyl-tRNA(Asn)/glutamyl-tRNA(Gln) amidotransferase subunit C: CAP31_12385.
  Glycine => Glycyl-tRNA(Gly). ATP + Glycine + tRNA(Gly) <=> AMP + Diphosphate + Glycyl-tRNA(Gly) (R03654, EC 6.1.1.14). Catalysed by glycyl-tRNA synthetase alpha chain: CAP31_01925; glycyl-tRNA synthetase beta chain: CAP31_01930.
  L-Histidine => L-Histidyl-tRNA(His). ATP + L-Histidine + tRNA(His) <=> AMP + Diphosphate + L-Histidyl-tRNA(His) (R03655, EC 6.1.1.21). Catalysed by histidyl-tRNA synthetase: CAP31_10210.
  L-Isoleucine => L-Isoleucyl-tRNA(Ile). ATP + L-Isoleucine + tRNA(Ile) <=> AMP + Diphosphate + L-Isoleucyl-tRNA(Ile) (R03656, EC 6.1.1.5). Catalysed by isoleucyl-tRNA synthetase: CAP31_03490.
  L-Leucine => L-Leucyl-tRNA. ATP + L-Leucine + tRNA(Leu) <=> AMP + Diphosphate + L-Leucyl-tRNA (R03657, EC 6.1.1.4). Catalysed by leucyl-tRNA synthetase: CAP31_11630.
  L-Lysine => L-Lysyl-tRNA. ATP + L-Lysine + tRNA(Lys) <=> AMP + Diphosphate + L-Lysyl-tRNA (R03658, EC 6.1.1.6). Catalysed by lysyl-tRNA synthetase, class II: CAP31_10865.
  L-Methionine => L-Methionyl-tRNA. ATP + L-Methionine + tRNA(Met) <=> AMP + Diphosphate + L-Methionyl-tRNA (R03659, EC 6.1.1.10). Catalysed by methionyl-tRNA synthetase: CAP31_05540.
  L-Methionyl-tRNA + 10-Formyltetrahydrofolate <=> Tetrahydrofolate + N-Formylmethionyl-tRNA (R03940, EC 2.1.2.9). Catalysed by methionyl-tRNA formyltransferase: CAP31_07000, CAP31_00625.
  L-Phenylalanine => L-Phenylalanyl-tRNA(Phe). ATP + L-Phenylalanine + tRNA(Phe) <=> AMP + Diphosphate + L-Phenylalanyl-tRNA(Phe) (R03660, EC 6.1.1.20). Catalysed by phenylalanyl-tRNA synthetase alpha chain: CAP31_03320; phenylalanyl-tRNA synthetase beta chain: CAP31_03325.
  L-Proline => L-Prolyl-tRNA(Pro). ATP + L-Proline + tRNA(Pro) <=> AMP + Diphosphate + L-Prolyl-tRNA(Pro) (R03661, EC 6.1.1.15). Catalysed by prolyl-tRNA synthetase: CAP31_11610.
  L-Serine => L-Seryl-tRNA(Ser). ATP + L-Serine + tRNA(Ser) <=> AMP + Diphosphate + L-Seryl-tRNA(Ser) (R03662, EC 6.1.1.11). Catalysed by seryl-tRNA synthetase: CAP31_09440.
  L-Threonine => L-Threonyl-tRNA(Thr). ATP + L-Threonine + tRNA(Thr) <=> AMP + Diphosphate + L-Threonyl-tRNA(Thr) (R03663, EC 6.1.1.3). Catalysed by threonyl-tRNA synthetase: CAP31_03300.
  L-Tryptophan => L-Tryptophanyl-tRNA(Trp). ATP + L-Tryptophan + tRNA(Trp) <=> AMP + Diphosphate + L-Tryptophanyl-tRNA(Trp) (R03664, EC 6.1.1.2). Catalysed by tryptophanyl-tRNA synthetase: CAP31_07495.
  L-Valine => L-Valyl-tRNA(Val). ATP + L-Valine + tRNA(Val) <=> AMP + Diphosphate + L-Valyl-tRNA(Val) (R03665, EC 6.1.1.9). Catalysed by valyl-tRNA synthetase: CAP31_10660.
  L-Glutamate => L-Glutamyl-tRNA(Glu). tRNA(Glu) + L-Glutamate + ATP <=> L-Glutamyl-tRNA(Glu) + Diphosphate + AMP (R05578, EC 6.1.1.17). Catalysed by glutamyl-tRNA synthetase: CAP31_04865.
  L-Serine => L-Seryl-tRNA(Sec). ATP + L-Serine + tRNA(Sec) <=> AMP + Diphosphate + L-Seryl-tRNA(Sec) (R08218, EC 6.1.1.11). Catalysed by seryl-tRNA synthetase: CAP31_09440.
  L-Seryl-tRNA(Sec) => L-Selenocysteinyl-tRNA(Sec). L-Seryl-tRNA(Sec) + Selenophosphoric acid <=> L-Selenocysteinyl-tRNA(Sec) + Orthophosphate (R08219, EC 2.9.1.1). Catalysed by L-seryl-tRNA(Ser) seleniumtransferase: CAP31_07115.

Other genes on the map:
  CAP31_10140: tRNA-Ala [K14218]
  CAP31_11270: tRNA-Ala [K14218]
  CAP31_13605: tRNA-Ala [K14218]
  CAP31_13910: tRNA-Ala [K14218]
  CAP31_10115: tRNA-Arg [K14219]
  CAP31_13825: tRNA-Arg [K14219]
  CAP31_07620: tRNA-Arg [K14219]
  CAP31_08755: tRNA-Arg [K14219]
  CAP31_06260: tRNA-Asn [K14220]
  CAP31_08100: tRNA-Asp [K14221]
  CAP31_11225: tRNA-Asp [K14221]
  CAP31_02520: tRNA-Cys [K14222]
  CAP31_12265: tRNA-Gln [K14223]
  CAP31_11230: tRNA-Glu [K14224]
  CAP31_12830: tRNA-Gly [K14225]
  CAP31_12235: tRNA-Gly [K14225]
  CAP31_02515: tRNA-Gly [K14225]
  CAP31_10120: tRNA-His [K14226]
  CAP31_10145: tRNA-Ile [K14227]
  CAP31_13610: tRNA-Ile [K14227]
  CAP31_13915: tRNA-Ile [K14227]
  CAP31_02820: tRNA-Leu [K14228]
  CAP31_08540: tRNA-Leu [K14228]
  CAP31_08135: tRNA-Leu [K14228]
  CAP31_05690: tRNA-Leu [K14228]
  CAP31_02525: tRNA-Leu [K14228]
  CAP31_03960: tRNA-Lys [K14229]
  CAP31_13925: tRNA-Met [K14230]
  CAP31_00335: tRNA-Met [K14230]
  CAP31_04435: tRNA-Met [K14230]
  CAP31_00325: tRNA-Phe [K14231]
  CAP31_03340: tRNA-Pro [K14232]
  CAP31_09990: tRNA-Pro [K14232]
  CAP31_10110: tRNA-Pro [K14232]
  CAP31_07640: tRNA-Ser [K14233]
  CAP31_02565: tRNA-Ser [K14233]
  CAP31_08750: tRNA-Ser [K14233]
  CAP31_07545: tRNA-Ser [K14233]
  CAP31_12230: tRNA-Thr [K14234]
  CAP31_03240: tRNA-Thr [K14234]
  CAP31_03435: tRNA-Thr [K14234]
  CAP31_12220: tRNA-Trp [K14235]
  CAP31_12240: tRNA-Tyr [K14236]
  CAP31_03295: tRNA-Val [K14237]
  CAP31_08105: tRNA-Val [K14237]
  CAP31_08570: tRNA-Val [K14237]
  CAP31_07095: tRNA-Sec [K14238]
